L-threonine biosynthesis in Pandoraea pneumonica

Class: Amino-acid biosynthesis. Proteins placed by automatic annotation (unreviewed entries).

Sub-pathway: L-threonine from L-aspartate
Step 1 of 5: aspartate kinase (EC 2.7.2.4). Genes: PPN31114_01385 (A0A5E4TGK8)
  L-aspartate + ATP = 4-phospho-L-aspartate + ADP [RHEA:23776]
Step 2 of 5: aspartate-semialdehyde dehydrogenase (EC 1.2.1.11). Genes: asd (PPN31114_01425, A0A5E4TJZ1)
  L-aspartate 4-semialdehyde + phosphate + NADP(+) = 4-phospho-L-aspartate + NADPH + H(+) [RHEA:24284]
Step 4 of 5: homoserine kinase (EC 2.7.1.39). Genes: thrB (PPN31114_04114, A0A5E4XV32)
  L-homoserine + ATP = O-phospho-L-homoserine + ADP + H(+) [RHEA:13985]

Not placed at a step:
Other members. Genes: PPN31114_01157 (A0A5E4T532)
